L-valine biosynthesis in Thioflexithrix psekupsensis

Class: Amino-acid biosynthesis. Proteins placed by automatic annotation (unreviewed entries).

Sub-pathway: L-valine from pyruvate
Step 1 of 4: acetolactate synthase (EC 2.2.1.6). Genes: TPSD3_15100 (A0A251X4J4), TPSD3_15105 (A0A251X4K2)
  2 pyruvate + H(+) = (2S)-2-acetolactate + CO2 [RHEA:25249]
Step 2 of 4: ketol-acid reductoisomerase (NADP(+)) (EC 1.1.1.86); ketol-acid reductoisomerase [NAD(P)(+)] (EC 1.1.1.383). Genes: ilvC (TPSD3_15095, A0A251X5K9)
  (2R)-2,3-dihydroxy-3-methylbutanoate + NADP(+) = (2S)-2-acetolactate + NADPH + H(+) [RHEA:22068]
  (2R,3R)-2,3-dihydroxy-3-methylpentanoate + NADP(+) = (S)-2-ethyl-2-hydroxy-3-oxobutanoate + NADPH + H(+) [RHEA:13493]
Step 3 of 4: dihydroxy-acid dehydratase (EC 4.2.1.9). Genes: ilvD (TPSD3_12985, A0A251X3T1)
  (2R)-2,3-dihydroxy-3-methylbutanoate = 3-methyl-2-oxobutanoate + H2O [RHEA:24809]
  (2R,3R)-2,3-dihydroxy-3-methylpentanoate = (S)-3-methyl-2-oxopentanoate + H2O [RHEA:27694]
Step 4 of 4: branched-chain-amino-acid transaminase (EC 2.6.1.42). Genes: ilvE (TPSD3_03880, A0A251XBN0)
  L-valine + 2-oxoglutarate = 3-methyl-2-oxobutanoate + L-glutamate [RHEA:24813]
  L-isoleucine + 2-oxoglutarate = (S)-3-methyl-2-oxopentanoate + L-glutamate [RHEA:24801]
  L-leucine + 2-oxoglutarate = 4-methyl-2-oxopentanoate + L-glutamate [RHEA:18321]
